Organism: Alkalibaculum bacchi. Proteins placed by automatic annotation (unreviewed entries).

Sub-pathway: D-ribose 5-phosphate from beta-D-ribopyranose
Step 2 of 2: ribokinase (EC 2.7.1.15). Genes: rbsK (DES36_11431, A0A366I320), rbsK (DES36_11051, A0A366I6B1)
  D-ribose + ATP = D-ribose 5-phosphate + ADP + H(+) [RHEA:13697]

Pathway: D-ribose degradation (carbohydrate metabolism) in Alkalibaculum bacchi.
